Pathway: Bacterial secretion system - Labrys sp. KNU-23
KEGG pathway lne03070
Organism: Labrys sp. KNU-23 (Prokaryotes > Bacteria > Alphaproteobacteria > Labrys)
Derived from the reference map by orthology, which does not show that the pathway is active here.
Class: Environmental Information Processing > Membrane transport

[Genes]
  FZC33_09705: TolC family outer membrane protein [K12340]
  FZC33_00380: HlyD family type I secretion periplasmic adaptor subunit [K11003]
  FZC33_11035: HlyD family type I secretion periplasmic adaptor subunit [K11003]
  FZC33_00375: type I secretion system permease/ATPase [K11004]
  FZC33_11030: type I secretion system permease/ATPase [K11004]
  FZC33_03525: EscJ/YscJ/HrcJ family type III secretion inner membrane ring protein [K03222]
  FZC33_03495: EscR/YscR/HrcR family type III secretion system export apparatus protein [K03226]
  FZC33_03490: flagellar biosynthetic protein FliQ [K03227]
  FZC33_03485: EscT/YscT/HrcT family type III secretion system export apparatus protein [K03228]
  FZC33_03600: translocation protein in type III secretion system, RhcU [K03229]
  FZC33_03580: EscV/YscV/HrcV family type III secretion system export apparatus protein [K03230]
  FZC33_03510: FliI/YscN family ATPase [K03224; EC 7.4.2.8]
  FZC33_03500: YscQ/HrcQ family type III secretion apparatus protein [K03225]
  FZC33_03515: HrpE/YscL family type III secretion apparatus protein [K03223]
  secD (FZC33_09995): protein translocase subunit SecD [K12257]
  secF (FZC33_09990): protein translocase subunit SecF [K03074]
  secE (FZC33_31280): preprotein translocase subunit SecE [K03073]
  secG (FZC33_33135): preprotein translocase subunit SecG [K03075]
  FZC33_23735: hypothetical protein [K03076]
  secY (FZC33_31450): preprotein translocase subunit SecY [K03076]
  yajC (FZC33_10000): preprotein translocase subunit YajC [K03210]
  yidC (FZC33_25510): membrane protein insertase YidC [K03217]
  secA (FZC33_19400): preprotein translocase subunit SecA [K03070; EC 7.4.2.8]
  ftsY (FZC33_18165): signal recognition particle-docking protein FtsY [K03110]
  secB (FZC33_21540): protein-export chaperone SecB [K03071]
  FZC33_20695: signal recognition particle protein [K03106; EC 3.6.5.4]
  FZC33_10045: twin-arginine translocase TatA/TatE family subunit [K03116]
  tatB (FZC33_10040): twin-arginine translocase subunit TatB [K03117]
  tatC (FZC33_10035): twin-arginine translocase subunit TatC [K03118]
  tssI (FZC33_28900): type VI secretion system tip protein VgrG [K11904]
  tssI (FZC33_02970): type VI secretion system tip protein VgrG [K11904]
  FZC33_28890: type VI secretion system tube protein Hcp [K11903]
  FZC33_03055: type VI secretion system tube protein Hcp [K11903]
  tssM (FZC33_28825): type VI secretion system membrane subunit TssM [K11891]
  tssM (FZC33_03005): type VI secretion system membrane subunit TssM [K11891]
  tssL (FZC33_28830): type VI secretion system protein TssL [K11892]
  FZC33_03000: OmpA family protein [K11892]
  tssH (FZC33_28885): type VI secretion system ATPase TssH [K11907]
  tssH (FZC33_03075): type VI secretion system ATPase TssH [K11907]
